Peptidoglycan biosynthesis - Methylocystis heyeri
KEGG pathway mhey00550
Organism: Methylocystis heyeri (Prokaryotes > Bacteria > Alphaproteobacteria > Methylocystis)
Derived from the reference map by orthology, which does not show that the pathway is active here.
Only part of this genome's gene assignments is listed here.
Class: Metabolism > Glycan biosynthesis and metabolism

[Reactions]
* UDP-N-acetyl-alpha-D-glucosamine => UDP-N-acetyl-3-(1-carboxyvinyl)-D-glucosamine. Phosphoenolpyruvate + UDP-N-acetyl-alpha-D-glucosamine <=> UDP-N-acetyl-3-(1-carboxyvinyl)-D-glucosamine + Orthophosphate (R00660, EC 2.5.1.7). Catalysed by UDP-N-acetylglucosamine 1-carboxyvinyltransferase: murA (H2LOC_006210).
* UDP-N-acetyl-3-(1-carboxyvinyl)-D-glucosamine => UDP-N-acetylmuramate. UDP-N-acetylmuramate + NAD+ <=> UDP-N-acetyl-3-(1-carboxyvinyl)-D-glucosamine + NADH + H+ (R03191, EC 1.3.1.98). Catalysed by UDP-N-acetylmuramate dehydrogenase: murB (H2LOC_008220).
* UDP-N-acetylmuramate => UDP-N-acetylmuramoyl-L-alanine. ATP + UDP-N-acetylmuramate + L-Alanine <=> ADP + Orthophosphate + UDP-N-acetylmuramoyl-L-alanine (R03193, EC 6.3.2.8). Catalysed by UDP-N-acetylmuramate--alanine ligase: H2LOC_008260.
* UDP-N-acetylmuramoyl-L-alanine => UDP-N-acetylmuramoyl-L-alanyl-D-glutamate. ATP + UDP-N-acetylmuramoyl-L-alanine + D-Glutamate <=> ADP + Orthophosphate + UDP-N-acetylmuramoyl-L-alanyl-D-glutamate (R02783, EC 6.3.2.9). Catalysed by UDP-N-acetylmuramoylalanine--D-glutamate ligase: H2LOC_008275.
* UDP-N-acetylmuramoyl-L-alanyl-gamma-D-glutamyl-L-lysine + D-Alanyl-D-alanine => UDPMurNAc(oyl-L-Ala-D-gamma-Glu-L-Lys-D-Ala-D-Ala). ATP + UDP-N-acetylmuramoyl-L-alanyl-gamma-D-glutamyl-L-lysine + D-Alanyl-D-alanine <=> ADP + Orthophosphate + UDPMurNAc(oyl-L-Ala-D-gamma-Glu-L-Lys-D-Ala-D-Ala) (R04573, EC 6.3.2.10). Catalysed by UDP-N-acetylmuramoyl-tripeptide--D-alanyl-D-alanine ligase: H2LOC_008285.
* UDPMurNAc(oyl-L-Ala-D-gamma-Glu-L-Lys-D-Ala-D-Ala) + di-trans,poly-cis-Undecaprenyl phosphate => MurAc(oyl-L-Ala-D-gamma-Glu-L-Lys-D-Ala-D-Ala)-diphospho-undecaprenol. UDPMurNAc(oyl-L-Ala-D-gamma-Glu-L-Lys-D-Ala-D-Ala) + di-trans,poly-cis-Undecaprenyl phosphate <=> UMP + MurAc(oyl-L-Ala-D-gamma-Glu-L-Lys-D-Ala-D-Ala)-diphospho-undecaprenol (R05629, EC 2.7.8.13). Catalysed by phospho-N-acetylmuramoyl-pentapeptide-transferase: H2LOC_008280.
* MurAc(oyl-L-Ala-D-gamma-Glu-L-Lys-D-Ala-D-Ala)-diphospho-undecaprenol => Undecaprenyl-diphospho-N-acetylmuramoyl-(N-acetylglucosamine)-L-alanyl-gamma-D-glutamyl-L-lysyl-D-alanyl-D-alanine. MurAc(oyl-L-Ala-D-gamma-Glu-L-Lys-D-Ala-D-Ala)-diphospho-undecaprenol + UDP-N-acetyl-alpha-D-glucosamine <=> Undecaprenyl-diphospho-N-acetylmuramoyl-(N-acetylglucosamine)-L-alanyl-gamma-D-glutamyl-L-lysyl-D-alanyl-D-alanine + UDP (R05662, EC 2.4.1.227). Catalysed by UDP-N-acetylglucosamine--N-acetylmuramyl-(pentapeptide) pyrophosphoryl-undecaprenol N-acetylglucosamine transferase: H2LOC_008265.
* UDP-N-acetylmuramoyl-L-alanyl-D-glutamate => UDP-N-acetylmuramoyl-L-alanyl-gamma-D-glutamyl-meso-2,6-diaminopimelate. ATP + UDP-N-acetylmuramoyl-L-alanyl-D-glutamate + meso-2,6-Diaminoheptanedioate <=> ADP + Orthophosphate + UDP-N-acetylmuramoyl-L-alanyl-gamma-D-glutamyl-meso-2,6-diaminopimelate (R02788, EC 6.3.2.13). Catalysed by UDP-N-acetylmuramoyl-L-alanyl-D-glutamate--2,6-diaminopimelate ligase: H2LOC_008290.
* UDP-N-acetylmuramoyl-L-alanyl-gamma-D-glutamyl-meso-2,6-diaminopimelate + D-Alanyl-D-alanine => UDP-N-acetylmuramoyl-L-alanyl-D-glutamyl-6-carboxy-L-lysyl-D-alanyl-D-alanine. ATP + UDP-N-acetylmuramoyl-L-alanyl-gamma-D-glutamyl-meso-2,6-diaminopimelate + D-Alanyl-D-alanine <=> ADP + Orthophosphate + UDP-N-acetylmuramoyl-L-alanyl-D-glutamyl-6-carboxy-L-lysyl-D-alanyl-D-alanine (R04617, EC 6.3.2.10). Catalysed by UDP-N-acetylmuramoyl-tripeptide--D-alanyl-D-alanine ligase: H2LOC_008285.
* UDP-N-acetylmuramoyl-L-alanyl-D-glutamyl-6-carboxy-L-lysyl-D-alanyl-D-alanine + di-trans,poly-cis-Undecaprenyl phosphate => Undecaprenyl-diphospho-N-acetylmuramoyl-L-alanyl-D-glutamyl-meso-2,6-diaminopimeloyl-D-alanyl-D-alanine. UDP-N-acetylmuramoyl-L-alanyl-D-glutamyl-6-carboxy-L-lysyl-D-alanyl-D-alanine + di-trans,poly-cis-Undecaprenyl phosphate <=> UMP + Undecaprenyl-diphospho-N-acetylmuramoyl-L-alanyl-D-glutamyl-meso-2,6-diaminopimeloyl-D-alanyl-D-alanine (R05630, EC 2.7.8.13). Catalysed by phospho-N-acetylmuramoyl-pentapeptide-transferase: H2LOC_008280.
* Undecaprenyl-diphospho-N-acetylmuramoyl-L-alanyl-D-glutamyl-meso-2,6-diaminopimeloyl-D-alanyl-D-alanine => Undecaprenyl-diphospho-N-acetylmuramoyl-(N-acetylglucosamine)-L-alanyl-D-glutamyl-meso-2,6-diaminopimeloyl-D-alanyl-D-alanine. Undecaprenyl-diphospho-N-acetylmuramoyl-L-alanyl-D-glutamyl-meso-2,6-diaminopimeloyl-D-alanyl-D-alanine + UDP-N-acetyl-alpha-D-glucosamine <=> Undecaprenyl-diphospho-N-acetylmuramoyl-(N-acetylglucosamine)-L-alanyl-D-glutamyl-meso-2,6-diaminopimeloyl-D-alanyl-D-alanine + UDP (R05032, EC 2.4.1.227). Catalysed by UDP-N-acetylglucosamine--N-acetylmuramyl-(pentapeptide) pyrophosphoryl-undecaprenol N-acetylglucosamine transferase: H2LOC_008265.
* UDP-N-acetyl-3-(1-carboxyvinyl)-D-glucosamine => UDP-N-acetylmuramate. UDP-N-acetylmuramate + NADP+ <=> UDP-N-acetyl-3-(1-carboxyvinyl)-D-glucosamine + NADPH + H+ (R03192, EC 1.3.1.98). Catalysed by UDP-N-acetylmuramate dehydrogenase: murB.
* D-Alanine <=> D-Alanyl-D-alanine. ATP + 2 D-Alanine <=> ADP + Orthophosphate + D-Alanyl-D-alanine (R01150, EC 6.3.2.4). Catalysed by D-alanine-D-alanine ligase: H2LOC_008205.
* trans,trans-Farnesyl diphosphate => di-trans,poly-cis-Undecaprenyl diphosphate. trans,trans-Farnesyl diphosphate + 8 Isopentenyl diphosphate <=> di-trans,poly-cis-Undecaprenyl diphosphate + 8 Diphosphate (R06447, EC 2.5.1.31). Catalysed by undecaprenyl diphosphate synthase: H2LOC_005410.
* di-trans,poly-cis-Undecaprenyl diphosphate => di-trans,poly-cis-Undecaprenyl phosphate. di-trans,poly-cis-Undecaprenyl diphosphate + H2O <=> di-trans,poly-cis-Undecaprenyl phosphate + Orthophosphate (R05627, EC 3.6.1.27). Catalysed by undecaprenyl-diphosphatase: uppP (H2LOC_019245).

[Other genes on the map]
* H2LOC_008295: penicillin-binding protein 2 [K03587; EC 3.4.16.4]
* H2LOC_002760: PBP1A family penicillin-binding protein [K05366; EC 2.4.99.28, 3.4.16.4]
* H2LOC_012145: PBP1A family penicillin-binding protein [K05366; EC 2.4.99.28, 3.4.16.4]
* H2LOC_015630: PBP1A family penicillin-binding protein [K05366; EC 2.4.99.28, 3.4.16.4]
* H2LOC_014285: glycosyl transferase [K05367; EC 2.4.99.28]
* H2LOC_003650: D-alanyl-D-alanine carboxypeptidase [K07258; EC 3.4.16.4]
